Protein glycosylation in Sporisorium reilianum SRZ2

Class: Protein modification. Proteins placed by automatic annotation (unreviewed entries).

Member: UDP-N-acetylglucosamine--dolichyl-phosphate N-acetylglucosaminephosphotransferase (EC 2.7.8.15). Genes: sr14627 (E6ZM38)
  a di-trans,poly-cis-dolichyl phosphate + UDP-N-acetyl-alpha-D-glucosamine = an N-acetyl-alpha-D-glucosaminyl-diphospho-di-trans,poly-cis-dolichol + UMP [RHEA:13289]
Member: dolichyldiphosphatase (EC 3.6.1.43). Genes: sr14999 (E6ZNR5)
  a di-trans,poly-cis-dolichyl diphosphate + H2O = a di-trans,poly-cis-dolichyl phosphate + phosphate + H(+) [RHEA:14385]
Member: dolichyl-phosphate-mannose--protein mannosyltransferase (EC 2.4.1.109). Genes: sr11289 (E6ZW37)
  a di-trans,poly-cis-dolichyl beta-D-mannosyl phosphate + L-seryl-[protein] = 3-O-(alpha-D-mannosyl)-L-seryl-[protein] + a di-trans,poly-cis-dolichyl phosphate + H(+) [RHEA:17377]
  a di-trans,poly-cis-dolichyl beta-D-mannosyl phosphate + L-threonyl-[protein] = 3-O-(alpha-D-mannosyl)-L-threonyl-[protein] + a di-trans,poly-cis-dolichyl phosphate + H(+) [RHEA:53396]
Member: dolichyl-phosphate beta-D-mannosyltransferase (EC 2.4.1.83). Genes: Dpm1 (sr13225, E6ZZ59)
  a di-trans,poly-cis-dolichyl phosphate + GDP-alpha-D-mannose = a di-trans,poly-cis-dolichyl beta-D-mannosyl phosphate + GDP [RHEA:21184]
Member: dolichyl-diphosphooligosaccharide--protein glycotransferase (EC 2.4.99.18). Genes: sr10039 (E6ZS56)
  a di-trans,poly-cis-dolichyl diphosphooligosaccharide + L-asparaginyl-[protein] = N(4)-(oligosaccharide-(1->4)-N-acetyl-beta-D-glucosaminyl-(1->4)-N-acetyl-beta-D-glucosaminyl)-L-asparaginyl-[protein] + a di-trans,poly-cis-dolichyl diphosphate + H(+) [RHEA:22980]
Member: GDP-Man:Man2GlcNAc2-PP-dolichol alpha-1,6-mannosyltransferase (EC 2.4.1.257); GDP-Man:Man1GlcNAc2-PP-dolichol alpha-1,3-mannosyltransferase (EC 2.4.1.132). Genes: sr13700 (E7A0M9)
  an alpha-D-Man-(1->3)-beta-D-Man-(1->4)-beta-D-GlcNAc-(1->4)-alpha-D-GlcNAc-diphospho-di-trans,poly-cis-dolichol + GDP-alpha-D-mannose = an alpha-D-Man-(1->3)-[alpha-D-Man-(1->6)]-beta-D-Man-(1->4)-beta-D-GlcNAc-(1->4)-alpha-D-GlcNAc-diphospho-di-trans,poly-cis-dolichol + GDP + H(+) [RHEA:29519]
  a beta-D-Man-(1->4)-beta-D-GlcNAc-(1->4)-alpha-D-GlcNAc-diphospho-di-trans,poly-cis-dolichol + GDP-alpha-D-mannose = an alpha-D-Man-(1->3)-beta-D-Man-(1->4)-beta-D-GlcNAc-(1->4)-alpha-D-GlcNAc-diphospho-di-trans,poly-cis-dolichol + GDP + H(+) [RHEA:29515]
Member: dolichyl-P-Man:Man5GlcNAc2-PP-dolichol alpha-1,3-mannosyltransferase (EC 2.4.1.258). Genes: sr11327 (E6ZW66)
  an alpha-D-Man-(1->2)-alpha-D-Man-(1->2)-alpha-D-Man-(1->3)-[alpha-D-Man-(1->6)]-beta-D-Man-(1->4)-beta-D-GlcNAc-(1->4)-alpha-D-GlcNAc-diphospho-di-trans,poly-cis-dolichol + a di-trans,poly-cis-dolichyl beta-D-mannosyl phosphate = an alpha-D-Man-(1->2)-alpha-D-Man-(1->2)-alpha-D-Man-(1->3)-[alpha-D-Man-(1->3)-alpha-D-Man-(1->6)]-beta-D-Man-(1->4)-beta-D-GlcNAc-(1->4)-alpha-D-GlcNAc-diphospho-di-trans,poly-cis-dolichol + a di-trans,poly-cis-dolichyl phosphate + H(+) [RHEA:29527]
Member: dolichyl-P-Man:Man7GlcNAc2-PP-dolichol alpha-1,6-mannosyltransferase (EC 2.4.1.260). Genes: sr11692 (E6ZK89)
  an alpha-D-Man-(1->2)-alpha-D-Man-(1->2)-alpha-D-Man-(1->3)-[alpha-D-Man-(1->2)-alpha-D-Man-(1->3)-alpha-D-Man-(1->6)]-beta-D-Man-(1->4)-beta-D-GlcNAc-(1->4)-alpha-D-GlcNAc-diphospho-di-trans,poly-cis-dolichol + a di-trans,poly-cis-dolichyl beta-D-mannosyl phosphate = an alpha-D-Man-(1->2)-alpha-D-Man-(1->2)-alpha-D-Man-(1->3)-[alpha-D-Man-(1->2)-alpha-D-Man-(1->3)-[alpha-D-Man-(1->6)]-alpha-D-Man-(1->6)]-beta-D-Man-(1->4)-beta-D-GlcNAc-(1->4)-alpha-D-GlcNAc-diphospho-di-trans,poly-cis-dolichol + a di-trans,poly-cis-dolichyl phosphate + H(+) [RHEA:29535]
Member: dolichyl-P-Glc:Glc1Man9GlcNAc2-PP-dolichol alpha-1,3-glucosyltransferase (EC 2.4.1.265). Genes: sr11883 (E6ZL14)
  an alpha-D-Glc-(1->3)-alpha-D-Man-(1->2)-alpha-D-Man-(1->2)-alpha-D-Man-(1->3)-[alpha-D-Man-(1->2)-alpha-D-Man-(1->3)-[alpha-D-Man-(1->2)-alpha-D-Man-(1->6)]-alpha-D-Man-(1->6)]-beta-D-Man-(1->4)-beta-D-GlcNAc-(1->4)-alpha-D-GlcNAc-diphospho-di-trans,poly-cis-dolichol + a di-trans,poly-cis-dolichyl beta-D-glucosyl phosphate = an alpha-D-Glc-(1->3)-alpha-D-Glc-(1->3)-alpha-D-Man-(1->2)-alpha-D-Man-(1->2)-alpha-D-Man-(1->3)-[alpha-D-Man-(1->2)-alpha-D-Man-(1->3)-[alpha-D-Man-(1->2)-alpha-D-Man-(1->6)]-alpha-D-Man-(1->6)]-beta-D-Man-(1->4)-beta-D-GlcNAc-(1->4)-alpha-D-GlcNAc-diphospho-di-trans,poly-cis-dolichol + a di-trans,poly-cis-dolichyl phosphate + H(+) [RHEA:31307]
Member: ditrans,polycis-polyprenyl diphosphate synthase [(2E,6E)-farnesyl diphosphate specific] (EC 2.5.1.87). Genes: sr15598 (E6ZR22)
  n isopentenyl diphosphate + (2E,6E)-farnesyl diphosphate = a di-trans,poly-cis-polyprenyl diphosphate + n diphosphate [RHEA:53008]
Member: dolichyl-phosphate-mannose--protein mannosyltransferase (EC 2.4.1.109). Genes: sr16153 (E6ZRM5), sr16419 (E6ZSK7)
  a di-trans,poly-cis-dolichyl beta-D-mannosyl phosphate + L-threonyl-[protein] = 3-O-(alpha-D-mannosyl)-L-threonyl-[protein] + a di-trans,poly-cis-dolichyl phosphate + H(+) [RHEA:53396]
  a di-trans,poly-cis-dolichyl beta-D-mannosyl phosphate + L-seryl-[protein] = 3-O-(alpha-D-mannosyl)-L-seryl-[protein] + a di-trans,poly-cis-dolichyl phosphate + H(+) [RHEA:17377]
Other members. Genes: sr15876 (E6ZQA4), sr16029 (E6ZQL8), sr16101 (E6ZQX5), sr16714 (E6ZVP8), sr12581 (E6ZWW8), sr12917 (E6ZXV8), sr10973 (E7A079), sr14231 (E7A2C9)
